Corynebacterium-Pseudopelargi (paromita98/RECONSTRUCTION-OF-GENOME-SCALE-METABOLIC-MODEL): urea cycle
Organism: Corynebacterium pseudopelargi
4 reactions and 3 genes.

1. Carbon-dioxide:ammonia ligase (ADP-forming,carbamate-phosphorylating), EC 6.3.4.16, 2.7.2.5
   H2O + CO2 + NH3 + 2 ATP => Phosphate + 3 H+ + 2 ADP + Carbamoylphosphate  (cytosol)
   Genes: NZ_CP033898_1_1113228_1116551
   KEGG R00149; MetaNetX MNXR96884

2. Carbamoyl-phosphate:L-ornithine carbamoyltransferase, EC 2.1.3.3
   Carbamoylphosphate + Ornithine => Phosphate + H+ + Citrulline  (cytosol)
   KEGG R01398; MetaNetX MNXR102137

3. L-Citrulline:L-aspartate ligase (AMP-forming), EC 6.3.4.5
   ATP + Citrulline + L-Aspartate => PPi + 2 H+ + AMP + L-Argininosuccinate  (cytosol)
   Genes: NZ_CP033898_1_1311504_1310320
   MetaNetX MNXR95949

4. 2-(Nomega-L-arginino)succinate arginine-lyase (fumarate-forming), EC 4.3.2.1
   L-Argininosuccinate <=> Fumarate + L-Arginine  (cytosol)
   Genes: NZ_CP033898_1_1310298_1308883
   MetaNetX MNXR95948